Organism: Cyanidioschyzon merolae
Source: MapMan bin assignment (Mercator4 X4, Ensembl Plants 39)

Genes assigned to this bin (1):
- CYME_CMS464C (TBP-associated factor 172, similar to SWI2/SNF2 family)

MapMan bin: RNA biosynthesis > RNA polymerase II-dependent transcription > pre-initiation complex > TATA box-binding protein (TBP) regulation > TBP-associated factor (MOT1)
Identifier: 15.3.2.7.2
Parent bin: RNA biosynthesis > RNA polymerase II-dependent transcription > pre-initiation complex > TATA box-binding protein (TBP) regulation
